MapMan bin: Cell cycle organisation > DNA replication > preinitiation > helicase auxiliary factor (CDT1)
Species: Carica papaya
Database: MapMan bin assignment (PLAZA 5.0)
Identifier: 13.2.1.3
Parent bin: Cell cycle organisation > DNA replication > preinitiation

Genes assigned to this bin (2):
- Cpa.g.sc233.13
- Cpa.g.sc50.34
